Organism: Methanococcoides methylutens MM1. Proteins placed by automatic annotation (unreviewed entries).

Sub-pathway: 5,10-methenyl-5,6,7,8-tetrahydromethanopterin from CO(2)
Step 1 of 3: formylmethanofuran dehydrogenase (EC 1.2.7.12). Genes: MCMEM_0847 (A0A0E3WZA7)
  N-formylmethanofuran + 2 oxidized [2Fe-2S]-[ferredoxin] + H2O = methanofuran + 2 reduced [2Fe-2S]-[ferredoxin] + CO2 + H(+) [RHEA:19841]
Step 2 of 3: formylmethanofuran--tetrahydromethanopterin N-formyltransferase (EC 2.3.1.101). Genes: ftr (MCMEM_2199, A0A0E3STX7)
  N-formylmethanofuran + 5,6,7,8-tetrahydromethanopterin + H(+) = N(5)-formyl-5,6,7,8-tetrahydromethanopterin + methanofuran [RHEA:18061]
Step 3 of 3: methenyltetrahydromethanopterin cyclohydrolase (EC 3.5.4.27). Genes: mch (MCMEM_0808, A0A0E3SQE1)
  5,10-methenyl-5,6,7,8-tetrahydromethanopterin + H2O = N(5)-formyl-5,6,7,8-tetrahydromethanopterin + H(+) [RHEA:19053]

Sub-pathway: 5,10-methylene-5,6,7,8-tetrahydromethanopterin from 5,10-methenyl-5,6,7,8-tetrahydromethanopterin (coenzyme F420 route)
Step 1 of 1: methylenetetrahydromethanopterin dehydrogenase (EC 1.5.98.1). Genes: mtd (MCMEM_1436, A0A0E3X043)
  5,10-methylenetetrahydromethanopterin + oxidized coenzyme F420-(gamma-L-Glu)(n) + 2 H(+) = 5,10-methenyl-5,6,7,8-tetrahydromethanopterin + reduced coenzyme F420-(gamma-L-Glu)(n) [RHEA:16721]

Sub-pathway: methyl-coenzyme M from 5,10-methylene-5,6,7,8-tetrahydromethanopterin
Step 1 of 2: 5,10-methylenetetrahydromethanopterin reductase (EC 1.5.98.2). Genes: mer (MCMEM_0517, A0A0E3X0S1)
  5-methyl-5,6,7,8-tetrahydromethanopterin + oxidized coenzyme F420-(gamma-L-Glu)(n) + H(+) = 5,10-methylenetetrahydromethanopterin + reduced coenzyme F420-(gamma-L-Glu)(n) [RHEA:21144]
Step 2 of 2: tetrahydromethanopterin S-methyltransferase (EC 7.2.1.4). Genes: mtrD (MCMEM_1983, A0A0E3SSA1), mtrG (MCMEM_1988, A0A0E3SSA5), mtrB (MCMEM_1985, A0A0E3STB7), mtrC (MCMEM_1984, A0A0E3STL5), mtrA (MCMEM_1986, A0A0E3X0N1), mtrE (MCMEM_1982, A0A0E3X131), mtrF (MCMEM_1987, A0A0E3X1C0)
  5-methyl-5,6,7,8-tetrahydromethanopterin + coenzyme M + 2 Na(+)(in) = 5,6,7,8-tetrahydromethanopterin + methyl-coenzyme M + 2 Na(+)(out) [RHEA:53492]

Pathway: methanogenesis from CO(2) (one-carbon metabolism) in Methanococcoides methylutens MM1.
